A KEGG organism pathway
Organism: Flavobacterium adiutor (Prokaryotes > Bacteria > Bacteroidota > Flavobacterium)
Projected from a reference pathway through KEGG orthologs, so not all of it need apply to this organism.
Only part of this genome's gene assignments is listed here.

Reactions
Selenate => Adenylyl selenate. ATP + Selenate <=> Diphosphate + Adenylyl selenate (R04929, EC 2.7.7.4). Catalysed by sulfate adenylyltransferase subunit 2: cysD (ACNC7R_19405).

Name of this pathway: Selenocompound metabolism - Flavobacterium adiutor
KEGG pathway fadi00450
Class: Metabolism > Metabolism of other amino acids
